# LOC104230424 targets

Organism: Nicotiana sylvestris
Source: PlantRegMap

Genes with the motif in their promoter (448):
LOC104212735, LOC104210366, LOC104236381, LOC104210873, LOC104239512, LOC104224571, LOC104240908, LOC104243149, LOC104214633, LOC104220414, LOC104232958, LOC104233362, LOC104240828, LOC104225017, LOC104212838, LOC104210817, LOC104211849, LOC104218055, LOC104212933, LOC104248119, LOC104222968, LOC104249138, LOC104237840, LOC104236245, LOC104222032,
LOC104231625, LOC104212149, LOC104244354, LOC104233893, TRNAI-AAU, LOC104226299, LOC104235101, LOC104232996, LOC104211732, LOC104219857, LOC104218333, LOC104230161, LOC104248664, LOC104223564, LOC104210411, LOC104228486, LOC104219918, LOC104244343, LOC104234614, LOC104245984, LOC104232309, LOC104242921, LOC104239996, LOC104248366, LOC104231070,
LOC104219825, LOC104215887, LOC104229209, LOC104235312, LOC104246564, LOC104246684, LOC104224837, LOC104248394, LOC104237153, LOC104248780, LOC104230998, LOC104220272, LOC104233161, LOC104215418, LOC104217153, LOC104219057, LOC104235602, LOC104242463, LOC104232497, LOC104235900, LOC104246319, LOC104209953, LOC104220321, TRNAG-GCC, LOC104234370,
LOC104212541, LOC104211367, LOC104237639, LOC104222344, LOC104230838, LOC104231358, LOC104247728, LOC104246150, LOC104228916, LOC104237529, LOC104224448, LOC104219303, LOC104241468, LOC104234322, LOC104233564, LOC104227454, LOC104244587, LOC104243375, LOC104239185, LOC104225015, LOC104220692, LOC104237942, LOC104243247, LOC104226361, LOC104222214,
LOC104234104, LOC104210628, LOC104213067, LOC104242365, LOC104221743, LOC104249862, LOC104235329, LOC104214643, LOC104235735, LOC104241762, LOC104238752, LOC104216347, LOC104244750, LOC104220191, LOC104243562, LOC104221061, LOC104213068, LOC104233411, LOC104221398, LOC104231862, LOC104233702, LOC104228914, LOC104214614, LOC104226916, LOC104215904,
LOC104222715, LOC104240929, LOC104238393, LOC104213731, LOC104211335, LOC104244482, LOC104210539, LOC104240264, LOC104244240, LOC104238137, LOC104233407, LOC104239979, LOC104238904, LOC104219778, LOC104235974, LOC104249194, LOC104218146, LOC104238803, rpl16, LOC104233571, LOC104244040, LOC104210290, LOC104231125, LOC104229624, LOC104227672,
LOC104216459, LOC104240553, LOC104244387, LOC104239404, LOC104245854, LOC104235672, LOC104216125, LOC104223676, LOC104229011, LOC104226953, LOC104212687, LOC104229993, LOC104217446, LOC104225064, TRNAN-GUU, LOC104243335, LOC104232553, LOC104216464, LOC104244460, LOC104217406, LOC104241171, LOC104218242, LOC104242666, LOC104239824, LOC104240696,
LOC104218498, LOC104213491, LOC104234974, LOC104215115, LOC104228183, LOC104227233, LOC104231946, LOC104217055, LOC104210733, LOC104235673, LOC104218056, LOC104225358, LOC104240598, LOC104234627, LOC104244921, LOC104241569, LOC104219192, LOC104214779, LOC104234735, LOC104215621, LOC104244406, LOC104228402, LOC104222890, LOC104247611, LOC104223106,
LOC104213569, LOC104229144, LOC104245632, LOC104231043, LOC104227898, LOC104242644, LOC104226160, LOC104237693, LOC104244539, LOC104226486, LOC104226283, LOC104218652, LOC104248024, LOC104229252, LOC104228986, LOC104223665, LOC104211463, LOC104220633, LOC104220015, LOC104235311, LOC104244386, LOC104246486, LOC104229057, LOC104242355, LOC104224726,
LOC104222062, LOC104220989, LOC104241069, LOC104211919, LOC104216226, LOC104210009, LOC104239267, LOC104246298, LOC104247593, LOC104217815, LOC104233043, LOC104222523, LOC104227070, LOC104235412, LOC104249500, LOC104243522, LOC104222064, LOC104249965, LOC104232386, LOC104241738, LOC104243516, LOC104218266, LOC104217492, LOC104236308, LOC104227929,
LOC104239385, LOC104236179, LOC104242119, LOC104231334, LOC104242190, LOC104234099, LOC104215010, LOC104244613, LOC104217495, LOC104236672, LOC104224161, LOC104242102, LOC104236095, LOC104245612, LOC104220235, LOC104214940, LOC104210617, LOC104237169, LOC104227922, LOC104212999, LOC104248151, LOC104227599, LOC104236885, LOC104234862, LOC104236059,
LOC104238620, LOC104230420, LOC104228110, LOC104244894, LOC104246195, LOC104210310, LOC104212194, LOC104236467, LOC104230861, LOC104244927, LOC104220479, LOC104236349, LOC104233349, LOC104236050, LOC104232455, LOC104229732, LOC104215082, LOC104245375, LOC104230525, LOC104217085, LOC104227579, LOC104223650, LOC104236143, LOC104247818, LOC104221225,
LOC104239958, LOC104229651, LOC104223517, LOC104216760, LOC104231117, LOC104221286, LOC104242021, LOC104226191, LOC104216872, LOC104221448, LOC104220484, LOC104212599, LOC104243030, LOC104224608, LOC104243133, LOC104226532, LOC104210337, LOC104227313, LOC104244038, LOC104228059, LOC104234709, LOC104228516, LOC104241245, LOC104245337, LOC104230705,
LOC104239556, LOC104238167, LOC104238071, LOC104212506, LOC104216241, LOC104234159, LOC104240162, LOC104211662, LOC104228365, LOC104248916, LOC104238365, LOC104242044, LOC104219169, LOC104240633, LOC104247899, LOC104217314, LOC104246802, LOC104215642, LOC104235751, LOC104243389, LOC104225654, LOC104229212, LOC104224440, LOC104249955, LOC104249211,
LOC104216388, LOC104246224, LOC104213370, LOC104244048, LOC104243876, LOC104221859, LOC104245224, LOC104244468, LOC104235858, LOC104239130, LOC104248367, LOC104233670, LOC104248960, LOC104230237, LOC104224304, LOC104209980, LOC104236501, LOC104240652, LOC104229727, LOC104237015, LOC104237533, LOC104247266, LOC104245495, LOC104218473, LOC104247036,
LOC104237252, LOC104216375, LOC104219820, LOC104242187, LOC104214613, LOC104216124, LOC104218364, LOC104240802, LOC104223324, TRNAK-UUU, LOC104248931, LOC104213332, LOC104249282, LOC104233689, LOC104231325, LOC104239002, LOC104223944, LOC104215380, LOC104224497, LOC104246756, LOC104212411, LOC104235934, LOC104215745, LOC104223735, LOC104216798,
LOC104216126, LOC104215244, LOC104240506, LOC104235142, LOC104233685, LOC104215416, LOC104237264, LOC104229541, LOC104213823, LOC104217144, LOC104225277, LOC104245838, LOC104231331, LOC104236088, LOC104232056, LOC104236291, LOC104218378, LOC104216706, LOC104231192, LOC104223624, LOC104234575, LOC104247746, LOC104243480, LOC104243550, LOC104211107,
LOC104213206, LOC104238650, LOC104228561, LOC104239580, LOC104234847, LOC104223886, LOC104243059, LOC104245734, LOC104236714, LOC104243314, LOC104214126, LOC104219392, LOC104228833, LOC104247764, LOC104245588, LOC104249804, LOC104211343, LOC104224522, LOC104225486, TRNAS-GCU, LOC104246559, LOC104213697, LOC104239161
